salvigenin biosynthesis

Organism: Cucumis melo
Source: MuskmelonCyc enzyme list, placed on PMN pathways by enzyme name (computationally predicted pathway/genome database)

Identifier: PWY-7325
Pathway class: Flavone Biosynthesis
Linked pathways: naringenin -> flavonoid biosynthesis
Evidence in the reference record: computational

Summary (from the reference record of this pathway):
Salvigenin is a flavonoid found in sweet basil (Ocimum basilicum) and numerous other plant species [PMID 20804824, 21893325, 22923679]. Flavonoids are found throughout the plant kingdom where they play diverse and important physiological roles [PMID 21880658]. Many of these structurally diverse compounds also have an impact on human health and the enzymes involved in their production are attractive candidates for metabolic engineering [PMID 21732240]. Notably, salvigenin has neuroprotective effects, likely due to its antioxidant activity [PMID 22899171]. Flavone metabolism in basil appears to occur in complex manner. While apigenin appears to be a general precursor of this pathway multiple routes with varying orders of hydroxylation and methylation seem to be involved in the production of salvigenin [PMID 23184958]. A similar pattern is found in the downstream nevadensin biosynthesis pathway [PMID 23747095]. Both of these pathways take place in the peltate trichomes on basil leaves [PMID 23184958]. The pathway has been delineated based on the experimental approach of integrating biochemical, metabolic and transcript data which provide insights into substrate preferences for the various O-methyltransferases and metabolite fluxes within the metabolic network of salvigenin biosynthesis. The occurrence and availability of accumulating intermediates (genkwanin, apigenin-7,4'-dimethyl ether, ladanein, cirsimaritin and salvigenin) and key compounds such as apigenin and scutellarein 7-methyl ether obtained from metabolite profiles in connection with substrate affinities of 7-O (FOMT1+2), 6-O (FOMT4+6), and 4'-O-methyltransferases (FOMT3+5) directs the order of the metabolite decoration with methyl and hydroxyl groups in this pathway and indicates the most favorable biosynthetic route [PMID 22923679].

Reaction steps:
1. (2S)-naringenin + dioxygen + NADPH => apigenin + NADP+ + 2 H2O (EC 1.14.13; RXN-7650)
   no enzyme is linked to this step in the database
2. S-adenosyl-L-methionine + apigenin => S-adenosyl-L-homocysteine + genkwanin (EC 2.1.1; RXN-14661)
   no enzyme is linked to this step in the database
3. genkwanin + dioxygen + NADPH + H+ => scutellarein 7-methyl ether + H2O + NADP+ (EC 1.14.13; RXN-14748)
   enzyme: genkwanin 6-hydroxylase, encoded by MELO3C018259.2, MELO3C026484.2, MELO3C026486.2, MELO3C026492.2, MELO3C026493.2, MELO3C026494.2
4. S-adenosyl-L-methionine + scutellarein 7-methyl ether => cirsimaritin + S-adenosyl-L-homocysteine + H+ (EC 2.1.1; RXN-15528)
   no enzyme is linked to this step in the database
5. S-adenosyl-L-methionine + cirsimaritin => salvigenin + S-adenosyl-L-homocysteine + H+ (EC 2.1.1; RXN-15530)
   no enzyme is linked to this step in the database
6. S-adenosyl-L-methionine + scutellarein 7-methyl ether => ladanein + S-adenosyl-L-homocysteine + H+ (EC 2.1.1; RXN-15529)
   no enzyme is linked to this step in the database
   follows step 3
7. S-adenosyl-L-methionine + genkwanin => H+ + apigenin-7,4'-dimethyl ether + S-adenosyl-L-homocysteine (EC 2.1.1; RXN-14750)
   no enzyme is linked to this step in the database
   follows step 2
8. apigenin-7,4'-dimethyl ether + dioxygen + NADPH + H+ => ladanein + H2O + NADP+ (EC 1.14.13; RXN-14751)
   enzyme: apigenin-7,4'-dimethyl ether 6-hydroxylase, encoded by MELO3C018259.2, MELO3C026484.2, MELO3C026486.2, MELO3C026492.2, MELO3C026493.2, MELO3C026494.2
9. S-adenosyl-L-methionine + ladanein => H+ + salvigenin + S-adenosyl-L-homocysteine (EC 2.1.1; RXN-14752)
   no enzyme is linked to this step in the database
   follows step 6, 7

Genes (6): MELO3C018259.2, MELO3C026484.2, MELO3C026486.2, MELO3C026492.2, MELO3C026493.2, MELO3C026494.2
